Organism: Pigmentiphaga kullae. Proteins placed by automatic annotation (unreviewed entries).

Sub-pathway: L-homoserine from L-aspartate
Step 1 of 3: aspartate kinase (EC 2.7.2.4). Genes: EV675_4286 (A0A4Q7NET0)
  L-aspartate + ATP = 4-phospho-L-aspartate + ADP [RHEA:23776]
Step 2 of 3: aspartate-semialdehyde dehydrogenase (EC 1.2.1.11). Genes: asd (EV675_2938, A0A4Q7NBP9)
  L-aspartate 4-semialdehyde + phosphate + NADP(+) = 4-phospho-L-aspartate + NADPH + H(+) [RHEA:24284]

Sub-pathway: L-methionine from L-homocysteine (MetE route)
Step 1 of 1: 5-methyltetrahydropteroyltriglutamate--homocysteine S-methyltransferase (EC 2.1.1.14). Genes: metE (EV675_4923, A0A4Q7N8C2), metE (EV675_5189, A0A4Q7N902)
  5-methyltetrahydropteroyltri-L-glutamate + L-homocysteine = tetrahydropteroyltri-L-glutamate + L-methionine [RHEA:21196]

Sub-pathway: L-methionine from L-homocysteine (MetH route)
Step 1 of 1: methionine synthase (EC 2.1.1.13). Genes: EV675_1243 (A0A4Q7NL05)
  (6S)-5-methyl-5,6,7,8-tetrahydrofolate + L-homocysteine = (6S)-5,6,7,8-tetrahydrofolate + L-methionine [RHEA:11172]

Sub-pathway: O-succinyl-L-homoserine from L-homoserine
Step 1 of 1: homoserine O-succinyltransferase (EC 2.3.1.46). Genes: metXS (EV675_0623, A0A4Q7NIA0)
  L-homoserine + succinyl-CoA = O-succinyl-L-homoserine + CoA [RHEA:22008]

Not placed at a step:
Other members. Genes: EV675_3069 (A0A4Q7NCU1)

Pathway: L-methionine biosynthesis via de novo pathway (amino-acid biosynthesis) in Pigmentiphaga kullae.
